One subsystem of EMBL GEMs Thermaerobacter marianensis DSM 12885, a genome-scale metabolic model of Thermaerobacter marianensis DSM 12885: 3 reactions and 2 genes.
The model file names no subsystems; reactions are grouped by the subsystem or pathway that their identifiers have in BiGG, VMH, KEGG or MetaCyc, so a group may be only a fragment of its pathway.

1. L-2,3,4,5-tetrahydrodipicolinate N2-acetyltransferase, EC 2.3.1.89
   Acetyl-CoA + H2O + 2,3,4,5-Tetrahydrodipicolinate -> CoA + N-Acetyl-L-2-amino-6-oxopimelate  (cytosol)
   Genes: WP_013494700.1

2. E N-acetyl-L,L-diaminopimelate aminotransferase, EC 2.6.1.-
   L-Glutamate + N-Acetyl-L-2-amino-6-oxopimelate <-> 2-Oxoglutarate + N6-Acetyl-LL-2,6-diaminoheptanedioate  (cytosol)
   Genes: WP_013494963.1

3. N-acetyl-L,L-diaminopimelate deacetylase, EC 3.5.1.47
   H2O + N6-Acetyl-LL-2,6-diaminoheptanedioate <-> LL-2,6-Diaminoheptanedioate + Acetate  (cytosol)

Genes: WP_013494963.1, WP_013494700.1

Subsystem: Lysine biosynthesis